Cytosolic sulfonation of small molecules

Organism: Drosophila melanogaster
Source: Reactome R-DME-156584; GO: 3'-phosphoadenosine 5'-phosphosulfate metabolic process (GO:0050427)

Inferred computationally, by protein orthology, from the curated human pathway; names of forms and residue numbers follow that pathway's proteins.

Part of: Phase II - Conjugation of compounds

Evidence (PubMed): 16322073, 10503886, 15167709, 12372849, 11154739, 9034160

Steps, following the curated links (steps without a link are placed after those that make their inputs):

Step 1: 3,5,3'-triiodothyronine + PAPS => 3,5,3'-triiodothyronine 4-sulfate + PAP
Equation: T3 + PAPS -> 3,5,3'-triiodothyronine 4-sulfate + PAP
Compartment: cytosol
Enzyme or catalyst: SULT4A1 dimer, aryl sulfotransferase activity (EC 2.8.2.1)
Where:
  T3 = 3,3',5-triiodo-L-thyronine zwitterion
  PAPS = 3'-phosphonato-5'-adenylyl sulfate(4-)
  3,5,3'-triiodothyronine 4-sulfate = 3,3',5-triiodo-L-thyronine sulfate
  PAP = adenosine 3',5'-bismonophosphate(4-)
  SULT4A1 dimer = complex of 2 St4
Evidence (PubMed): 9463486, 10512730, 11739018, 12039030, 10199779, 8126143, 11077054
Follows, from another pathway: adenylyl sulfate (APS) + ATP => PAPS + ADP (in Transport and metabolism of PAPS)
Next: step 4

Step 2: p-nitrophenol + PAPS => p-nitrophenol sulfate + PAP
Equation: PAPS + PNP -> p-nitrophenol sulfate + PAP
Compartment: cytosol
Enzyme or catalyst: SULT4A1 dimer, aryl sulfotransferase activity (EC 2.8.2.1)
Where:
  PNP = 4-nitrophenol
  p-nitrophenol sulfate = 4-nitrophenyl hydrogen sulfate
Evidence (PubMed): 12039030, 9852044, 9566739, 8697101
Follows, from another pathway: adenylyl sulfate (APS) + ATP => PAPS + ADP (in Transport and metabolism of PAPS)
Next: step 4

Step 3: IMPAD1 hydrolyses PAP to AMP
Equation: PAP + H2O -> AMP + Pi
Compartment: Golgi lumen
Enzyme or catalyst: IMPAD1:Mg2+, 3'(2'),5'-bisphosphate nucleotidase activity (EC 3.1.3.7)
Inhibited by: Li+
Where:
  IMPAD1:Mg2+ = complex of Mg2+, IMPAD1 (CG15743)
  Li+ = lithium(1+)
Evidence (PubMed): 23479625

Step 4: Adenosine 3',5'-bisphosphate (PAP) + H2O => AMP + orthophosphate
Equation: H2O + PAP -> AMP + Pi
Compartment: cytosol
Enzyme or catalyst: BPNT1 (CG7789), 3'(2'),5'-bisphosphate nucleotidase activity (EC 3.1.3.7)
Evidence (PubMed): 10224133

Members (3): CG15743, CG7789, St4